Organism: Rattus norvegicus (translated from human by orthology)
Evidence: text mining, prediction, high-throughput screens or automatic expansion of pathway diagrams; not curated as such by hand

Text-mined or predicted regulation:
- Transcription factors without a cited paper, each regulates transcription of [this gene product]: A0A8I5ZMQ8 [PAZAR, DoRothEA confidence D]

Target: A0A8I6GKC3
Identifier: A0A8I6GKC3